Ascorbate and aldarate metabolism - Podospora pseudopauciseta
KEGG pathway ppsp00053
Organism: Podospora pseudopauciseta (Eukaryotes > Fungi > Ascomycetes > Sordariomycetes)
The steps and any description are KEGG's general ones. This genome's genes are matched to them by orthology.
Only part of this genome's gene assignments is listed here.
Class: Metabolism > Carbohydrate metabolism

Reactions:
D-Glucuronate <=> L-Gulonate. L-Gulonate + NADP+ <=> D-Glucuronate + NADPH + H+ (R01481, EC 1.1.1.2). Catalysed by alcohol dehydrogenase (NADP+): QC763_311270.
L-Gulonate <=> L-Gulono-1,4-lactone. L-Gulono-1,4-lactone + H2O <=> L-Gulonate (R02933, EC 3.1.1.17). Catalysed by gluconolactonase: QC763_122160.
D-Arabinono-1,4-lactone => Dehydro-D-arabinono-1,4-lactone. D-Arabinono-1,4-lactone + Oxygen <=> Dehydro-D-arabinono-1,4-lactone + Hydrogen peroxide (R02715, EC 1.1.3.37). Catalysed by D-arabinono-1,4-lactone oxidase: ALO1 (QC763_117130).
